One subsystem of AGORA2 Roseburia faecis ERR2221408, a genome-scale metabolic model of Roseburia faecis ERR2221408, version 2.01: 43 reactions and 25 genes.

1. CDP-glycerol polyglycerophosphate glycerophosphotransferase
   N-Acetyl-beta-D-mannosaminyl-1,4-N-acetyl-D- glucosaminyldiphosphoundecaprenol + 45 CDPglycerol <=> 45 CMP + 45 H+ + Prenol-45n teichoic acid  (cytosol)

2. D-alanine-polyphosphoribitol ligase
   45 D-alanine + 45 ATP + Prenol-45n teichoic acid => 45 AMP + 45 H2O + 45 Diphosphate + Prenol-45n teichoic acid-alanine substituted  (cytosol)

3. Teichoic acid D-alanine substituted export
   Peptidoglycan polymer (n-1 subunits) + Prenol-45n teichoic acid-alanine substituted <=> glycerol teichoic acid (n=45), linked, D-ala substituted + Undecaprenyl phosphate  (cytosol)
   Genes: unknown gene and (ERR2221408.contigs.RAST.CDS.2488 or ERR2221408.contigs.RAST.CDS.1516 or ERR2221408.contigs.RAST.CDS.2398)

4. UDP-N-acetylglucosamine:undecaprenylphosphate N-acetylglucosamine -1-phosphate transferase, EC 2.7.8.33
   UDP-N-acetyl-alpha-D-glucosamine(2-) + Undecaprenyl phosphate => UMP + Undecaprenyl diphospho N-acetyl-glucosamine  (cytosol)

5. Minor teichoic acid synthesis (n=30)
   H2O + 30 UDP-N-acetyl-D-galactosamine(2-) + 30 UDPglucose <=> minor teichoic acid (acetylgalactosamine glucose phosphate, n=30) + 30 UDP + 30 UMP  (cytosol)

6. phospho-N-acetylmuramoyl-pentapeptide-transferase (gamma-glutamate), EC 2.7.8.13
   UDP-N-acetylmuramoyl-L-alanyl-gamma-D-glutamyl-L-lysyl-D-alanyl-D-alanine + Undecaprenyl phosphate => Undecaprenyl-diphospho-N-acetylmuramoyl-L-alanyl-gamma-D-glutamyl-L-lysyl-D-alanyl-D-alanine + UMP  (cytosol)
   Genes: ERR2221408.contigs.RAST.CDS.3215

7. UDP-N-acetylglucosamine-N-acetylmuramyl-(pentapeptide)pyrophosphoryl-undecaprenol N-acetylglucosamine transferase, EC 2.4.1.227
   Undecaprenyl-diphospho-N-acetylmuramoyl-L-alanyl-gamma-D-glutamyl-L-lysyl-D-alanyl-D-alanine + UDP-N-acetyl-alpha-D-glucosamine(2-) => H+ + Undecaprenyl-diphospho-N-acetylmuramoyl-(N-acetylglucosamine)-L-alanyl-gamma-D-glutamyl-L-lysyl-D-alanyl-D-alanine + UDP  (cytosol)
   Genes: ERR2221408.contigs.RAST.CDS.806

8. glutamine synthetase (uaaGgla), EC 6.3.1.2
   ATP + Ammonium + Undecaprenyl-diphospho-N-acetylmuramoyl-(N-acetylglucosamine)-L-alanyl-gamma-D-glutamyl-L-lysyl-D-alanyl-D-alanine => ADP + H+ + phosphate + Undecaprenyl-diphospho-N-acetylmuramoyl-(N-acetylglucosamine)-L-alanyl-D-isoglutaminyl-L-lysyl-D-alanyl-D-alanine  (cytosol)
   Genes: ERR2221408.contigs.RAST.CDS.2996

9. phospho-N-acetylmuramoyl-pentapeptide-transferase (meso-2,6-diaminopimelate), EC 2.7.8.13
   Undecaprenyl phosphate + UDP-N-acetylmuramoyl-L-alanyl-D-glutamyl-meso-2,6-diaminopimeloyl-D-alanyl-D-alanine => Undecaprenyl-diphospho-N-acetylmuramoyl-L-alanyl-D-glutamyl-meso-2,6-diaminopimeloyl-D-alanyl-D-alanine + UMP  (cytosol)
   Genes: ERR2221408.contigs.RAST.CDS.3215

10. UDP-N-acetylglucosamine-N-acetylmuramyl-(pentapeptide)pyrophosphoryl-undecaprenol N-acetylglucosamine transferase, EC 2.4.1.227
   UDP-N-acetyl-alpha-D-glucosamine(2-) + Undecaprenyl-diphospho-N-acetylmuramoyl-L-alanyl-D-glutamyl-meso-2,6-diaminopimeloyl-D-alanyl-D-alanine => H+ + Undecaprenyl-diphospho-N-acetylmuramoyl-(N-acetylglucosamine)-L-ala-D-glu-meso-2,6-diaminopimeloyl-D-ala-D-ala + UDP  (cytosol)
   Genes: ERR2221408.contigs.RAST.CDS.806

11. glutamine synthetase (uaagmda), EC 6.3.1.2
   ATP + Ammonium + Undecaprenyl-diphospho-N-acetylmuramoyl-(N-acetylglucosamine)-L-ala-D-glu-meso-2,6-diaminopimeloyl-D-ala-D-ala => ADP + H+ + phosphate + Undecaprenyl-diphospho-N-acetylmuramoyl-(N-acetylglucosamine)-L-alanyl-D-glutaminyl-meso-2,6-diaminopimeloyl-D-alanyl-D-alanine  (cytosol)
   Genes: ERR2221408.contigs.RAST.CDS.2996

12. Peptidoglycan subunit synthesis
   Peptidoglycan polymer (n-1 subunits) + H+ + Undecaprenyl-diphospho-N-acetylmuramoyl-(N-acetylglucosamine)-L-ala-D-glu-meso-2,6-diaminopimeloyl-D-ala-D-ala => Peptidoglycan polymer (n subunits) + CO2 + Undecaprenyl diphosphate  (cytosol)
   Genes: ERR2221408.contigs.RAST.CDS.259 or ERR2221408.contigs.RAST.CDS.1667

13. undecaprenyl-diphosphatase, EC 3.6.1.27
   H2O + Undecaprenyl diphosphate => H+ + phosphate + Undecaprenyl phosphate  (cytosol)
   Genes: ERR2221408.contigs.RAST.CDS.3274

14. Teichoic acid glucose substituted export
   Peptidoglycan polymer (n-1 subunits) + Prenol-45n teichoic acid-glucose substituted <=> glycerol teichoic acid (n=45), linked, glucose substituted + Undecaprenyl phosphate  (cytosol)
   Genes: (ERR2221408.contigs.RAST.CDS.1516 or ERR2221408.contigs.RAST.CDS.2398 or ERR2221408.contigs.RAST.CDS.2488) and unknown gene

15. Teichoic acid unsubstituted export
   Peptidoglycan polymer (n-1 subunits) + Prenol-45n teichoic acid <=> glycerol teichoic acid (n=45), linked, unsubstituted + Undecaprenyl phosphate  (cytosol)
   Genes: (ERR2221408.contigs.RAST.CDS.1516 or ERR2221408.contigs.RAST.CDS.2398 or ERR2221408.contigs.RAST.CDS.2488) and unknown gene

16. Polyglycerol-phosphate alpha-glucosyltransferase
   Prenol-45n teichoic acid + 45 UDPglucose <=> 45 H+ + Prenol-45n teichoic acid-glucose substituted + 45 UDP  (cytosol)

17. glucosamine-1-phosphate N-acetyltransferase, EC 2.3.1.157
   Acetyl-CoA + D-Glucosamine 1-phosphate => N-Acetyl-D-glucosamine 1-phosphate + CoA + H+  (cytosol)
   Genes: unknown gene and ERR2221408.contigs.RAST.CDS.1324

18. glutamine synthetase (uaaAgld), EC 6.3.1.2
   ATP + Ammonium + Undecaprenyl-diphospho-N-acetylmuramoyl-(N-acetylglucosamine)-L-alanyl-D-glutamyl-L-lysyl-D-alanyl-D-alanine => ADP + H+ + phosphate + Undecaprenyl-diphospho-N-acetylmuramoyl-(N-acetylglucosamine)-L-alanyl-D-glutaminyl-L-lysyl-D-alanyl-D-alanine  (cytosol)
   Genes: ERR2221408.contigs.RAST.CDS.2996

19. Hexadecanoyl(palmitoyl)-glycerol-3-phosphate O-acyltransferase
   Glycerol 3-phosphate + fa6coa,Iso-C16:0 CoA Isohexadecanoyl-CoA <=> 1-hexadecanoyl-sn-glycerol 3-phosphate + CoA  (cytosol)
   Genes: ERR2221408.contigs.RAST.CDS.1879 and (ERR2221408.contigs.RAST.CDS.3093 or ERR2221408.contigs.RAST.CDS.1029)

20. isoheptadecanoyl-UDP-glucosyltransferase (monoglucosyl)
   1,2-Diisoheptadecanoyl-sn-glycerol + UDPglucose <=> H+ + Monoglucosyl-1,2 diisoheptadecanoylglycerol + UDP  (cytosol)
   Genes: ERR2221408.contigs.RAST.CDS.3094

21. isoheptadecanoyl-UDP-glucosyltransferase (diglucosyl)
   Monoglucosyl-1,2 diisoheptadecanoylglycerol + UDPglucose <=> Diglucosyl-1,2 diisoheptadecanoylglycerol + H+ + UDP  (cytosol)
   Genes: ERR2221408.contigs.RAST.CDS.3094

22. isopentadecanoyl-UDP-glucosyltransferase (monoglucosyl)
   1,2-Diisopentadecanoyl-sn-glycerol + UDPglucose <=> H+ + Monoglucosyl-1,2 diisopentadecanoylglycerol + UDP  (cytosol)
   Genes: ERR2221408.contigs.RAST.CDS.3094

23. isopentadecanoyl-UDP-glucosyltransferase (diglucosyl)
   Monoglucosyl-1,2 diisopentadecanoylglycerol + UDPglucose <=> Diglucosyl-1,2 diisopentadecanoylglycerol + H+ + UDP  (cytosol)
   Genes: ERR2221408.contigs.RAST.CDS.3094

24. isotetradecanoyl-UDP-glucosyltransferase (monoglucosyl)
   1,2-Diisotetradecanoyl-sn-glycerol + UDPglucose <=> H+ + Monoglucosyl-1,2 diisotetradecanoylglycerol + UDP  (cytosol)
   Genes: ERR2221408.contigs.RAST.CDS.3094

25. isotetradecanoyl-UDP-glucosyltransferase (diglucosyl)
   Monoglucosyl-1,2 diisotetradecanoylglycerol + UDPglucose <=> Diglucosyl-1,2 diisotetradecanoylglycerol + H+ + UDP  (cytosol)
   Genes: ERR2221408.contigs.RAST.CDS.3094

26. isohexadecanoyl-UDP-glucosyltransferase (monoglucosyl)
   1,2-Diisohexadecanoyl-sn-glycerol + UDPglucose <=> H+ + Monoglucosyl-1,2 diisohexadecanoylglycerol + UDP  (cytosol)
   Genes: ERR2221408.contigs.RAST.CDS.3094

27. isohexadecanoyl-UDP-glucosyltransferase (diglucosyl)
   Monoglucosyl-1,2 diisohexadecanoylglycerol + UDPglucose <=> Diglucosyl-1,2 diisohexadecanoylglycerol + H+ + UDP  (cytosol)
   Genes: ERR2221408.contigs.RAST.CDS.3094

28. Myristoyl-UDP-glucosyltransferase monoglucosyl
   1,2-Diacyl-sn-glycerol (ditetradecanoyl, n-C14:0) + UDPglucose <=> H+ + Monoglucosyl-1,2 dimyristoylglycerol + UDP  (cytosol)
   Genes: ERR2221408.contigs.RAST.CDS.3094

29. Myristoyl-UDP-glucosyltransferase diglucosyl
   Monoglucosyl-1,2 dimyristoylglycerol + UDPglucose <=> Diglucosyl-1,2 dimyristoylglycerol + H+ + UDP  (cytosol)
   Genes: ERR2221408.contigs.RAST.CDS.3094

30. phosphoglucosamine mutase, EC 5.4.2.10
   D-Glucosamine 1-phosphate <=> D-Glucosamine 6-phosphate  (cytosol)
   Genes: ERR2221408.contigs.RAST.CDS.2028 or ERR2221408.contigs.RAST.CDS.2029 or ERR2221408.contigs.RAST.CDS.2558 or ERR2221408.contigs.RAST.CDS.2025

31. Palmitoyl-UDP-glucosyltransferase monoglucosyl
   1,2-Diacyl-sn-glycerol (dihexadecanoyl, n-C16:0) + UDPglucose <=> H+ + Monoglucosyl-1,2 dipalmitoylglycerol + UDP  (cytosol)
   Genes: ERR2221408.contigs.RAST.CDS.3094

32. Palmitoyl-UDP-glucosyltransferase diglucosyl
   Monoglucosyl-1,2 dipalmitoylglycerol + UDPglucose <=> Diglucosyl-1,2 dipalmitoylglycerol + H+ + UDP  (cytosol)
   Genes: ERR2221408.contigs.RAST.CDS.3094

33. Stearoyl-glycerol-3-phosphate O-acyltransferase
   Glycerol 3-phosphate + Stearoyl-CoA (n-C18:0CoA) => 1-octadecanoyl-sn-glycerol 3-phosphate + CoA  (cytosol)
   Genes: (ERR2221408.contigs.RAST.CDS.3093 or ERR2221408.contigs.RAST.CDS.1029) and ERR2221408.contigs.RAST.CDS.1879

34. Stearoyl-UDP-glucosyltransferase monoglucosyl
   1,2-Diacyl-sn-glycerol (dioctadecanoyl, n-C18:0) + UDPglucose => H+ + Monoglucosyl-1,2 distearoylglycerol + UDP  (cytosol)
   Genes: ERR2221408.contigs.RAST.CDS.3094

35. Stearoyl-UDP-glucosyltransferase diglucosyl
   Monoglucosyl-1,2 distearoylglycerol + UDPglucose => Diglucosyl-1,2 distearoylglycerol + H+ + UDP  (cytosol)
   Genes: ERR2221408.contigs.RAST.CDS.3094

36. Tetradecanoyl-CoA(myristoyl)-glycerol-3-phosphate O-acyltransferase
   Glycerol 3-phosphate + Tetradecanoyl-CoA (n-C14:0CoA) <=> 1-tetradecanoyl-sn-glycerol 3-phosphate + CoA  (cytosol)
   Genes: (ERR2221408.contigs.RAST.CDS.3093 or ERR2221408.contigs.RAST.CDS.1029) and ERR2221408.contigs.RAST.CDS.1879

37. DTDP-4-Dehydrorhamnose 3, 5-Epimerase, EC 5.1.3.13
   dTDP-4-dehydro-6-deoxy-alpha-D-glucose(2-) => dTDP-4-dehydro-6-deoxy-L-mannose(2-)  (cytosol)
   Genes: ERR2221408.contigs.RAST.CDS.1898

38. UDP-N-acetylenolpyruvoylglucosamine reductase, EC 1.1.1.158
   H+ + NADPH + UDP-N-acetyl-3-O-(1-carboxyvinyl)-D-glucosamine => NADP+ + UDP-N-acetylmuramate  (cytosol)
   Genes: ERR2221408.contigs.RAST.CDS.707

39. UDP-N-acetylmuramoyl-L-alanine synthetase, EC 6.3.2.8
   L-alanine + ATP + UDP-N-acetylmuramate => ADP + H+ + phosphate + UDP-N-acetylmuramoyl-L-alanine  (cytosol)
   Genes: ERR2221408.contigs.RAST.CDS.2259

40. UDP-N-acetylmuramoyl-L-alanyl-D-glutamate synthetase, EC 6.3.2.9
   ATP + D-Glutamate + UDP-N-acetylmuramoyl-L-alanine => ADP + H+ + phosphate + UDP-N-acetylmuramoyl-L-alanyl-D-glutamate  (cytosol)
   Genes: ERR2221408.contigs.RAST.CDS.3797

41. UDP-N-acetylmuramoyl-L-alanyl-D-glutamyl-meso-2,6-diaminopimelate synthetase, EC 6.3.2.13
   meso-2,6-Diaminoheptanedioate + ATP + UDP-N-acetylmuramoyl-L-alanyl-D-glutamate => ADP + H+ + phosphate + UDP-N-acetylmuramoyl-L-alanyl-D-gamma-glutamyl-meso-2,6-diaminopimelate  (cytosol)
   Genes: ERR2221408.contigs.RAST.CDS.3289

42. UDP-N-acetylmuramoyl-L-alanyl-D-glutamyl-meso-2,6-diaminopimeloyl-D-alanyl-D-alanine synthetase, EC 6.3.2.15
   D-Alanyl-D-alanine + ATP + UDP-N-acetylmuramoyl-L-alanyl-D-gamma-glutamyl-meso-2,6-diaminopimelate => ADP + H+ + phosphate + UDP-N-acetylmuramoyl-L-alanyl-D-glutamyl-meso-2,6-diaminopimeloyl-D-alanyl-D-alanine  (cytosol)

43. Undecaprenyl diphosphate synthase, EC 2.5.1.31
   Farnesyl diphosphate + 8 Isopentenyl diphosphate => 8 Diphosphate + Undecaprenyl diphosphate  (cytosol)
   Genes: ERR2221408.contigs.RAST.CDS.1051 or ERR2221408.contigs.RAST.CDS.3543

Genes: ERR2221408.contigs.RAST.CDS.1324, ERR2221408.contigs.RAST.CDS.2996, ERR2221408.contigs.RAST.CDS.1879, ERR2221408.contigs.RAST.CDS.3093, ERR2221408.contigs.RAST.CDS.1029, ERR2221408.contigs.RAST.CDS.3094, ERR2221408.contigs.RAST.CDS.3215, ERR2221408.contigs.RAST.CDS.259, ERR2221408.contigs.RAST.CDS.1667, ERR2221408.contigs.RAST.CDS.2028, ERR2221408.contigs.RAST.CDS.2029, ERR2221408.contigs.RAST.CDS.2558, ERR2221408.contigs.RAST.CDS.2025, ERR2221408.contigs.RAST.CDS.1898, ERR2221408.contigs.RAST.CDS.2488, ERR2221408.contigs.RAST.CDS.1516, ERR2221408.contigs.RAST.CDS.2398, ERR2221408.contigs.RAST.CDS.3289, ERR2221408.contigs.RAST.CDS.806, ERR2221408.contigs.RAST.CDS.3797, ERR2221408.contigs.RAST.CDS.2259, ERR2221408.contigs.RAST.CDS.707, ERR2221408.contigs.RAST.CDS.3274, ERR2221408.contigs.RAST.CDS.1051, ERR2221408.contigs.RAST.CDS.3543

Subsystem: Cell wall biosynthesis